CTP biosynthesis via salvage pathway in Pseudothermotoga thermarum DSM 5069

Class: Pyrimidine metabolism. Proteins placed by automatic annotation (unreviewed entries).

Sub-pathway: CTP from cytidine
Step 1 of 3: uridine/cytidine kinase (EC 2.7.1.48). Genes: Theth_1915 (F7YWH7)
  uridine + ATP = UMP + ADP + H(+) [RHEA:16825]
  cytidine + ATP = CMP + ADP + H(+) [RHEA:24674]
